# Aminobenzoate degradation - Conexivisphaera calida
KEGG pathway ccai00627
Organism: Conexivisphaera calida (Prokaryotes > Archaea > Nitrososphaerota > Conexivisphaera)
The steps and any description are KEGG's general ones. This genome's genes are matched to them by orthology.
Class: Metabolism > Xenobiotics biodegradation and metabolism

[Reactions]
- Benzoyl phosphate => Benzoate. Benzoyl phosphate + H2O <=> Benzoate + Orthophosphate (R01421, EC 3.6.1.7). Catalysed by acylphosphatase: NAS2_0046.
- Phenol => 4-Hydroxybenzoate. 4-Hydroxybenzoate <=> Phenol + CO2 (R01238, EC 4.1.1.61). Catalysed by flavin prenyltransferase: NAS2_1426.
- 1,2,3-Trihydroxybenzene <=> Phloroglucinol (R04297, EC 5.4.4.9). Catalysed by pyrogallol-phloroglucinol isomerase large subunit: NAS2_0989; pyrogallol-phloroglucinol isomerase small subunit: NAS2_0988.
